# Cell cycle organisation > organellar DNA replication > genome stability maintenance > RecA-activity effector (RadA)

Organism: Oryza alta
Source: MapMan bin assignment (PLAZA 5.0)

Genes assigned to this bin (2):
- GWHGAZTO036954
- GWHGAZTO085840

Identifier: 13.5.8.4
Parent bin: Cell cycle organisation > organellar DNA replication > genome stability maintenance
